Glycosylphosphatidylinositol-anchor biosynthesis in Anabaenopsis circularis NIES-21

Class: Glycolipid biosynthesis. Proteins placed by automatic annotation (unreviewed entries).

Other members. Genes: NIES21_29340 (A0A1Z4GHY1)
